Membrane bioenergetics in Mycobacterium simiae MO323
Subsystem of EMBL GEMs Mycobacterium simiae MO323, a genome-scale metabolic model of Mycobacterium simiae MO323. It holds 3 reactions and 3 genes.
The model file names no subsystems; reactions are grouped by the subsystem or pathway that their identifiers have in BiGG, VMH, KEGG or MetaCyc, so a group may be only a fragment of its pathway.

1. FMN reductase  NADPH dependent (FMNRy)
   FMN + H+ + NADPH → NADP+ + Flavin mononucleotide reduced  (cytosol)

2. NADH dehydrogenase  Menaquinone 7  no proton (NADH4)
   H+ + NADH + Menaquinone 7 → NAD+ + Menaquinol 7  (cytosol)
   Genes: WP_061555628.1 or WP_061556989.1 or WP_061558611.1

3. Nitrate reductase (NTR3B)
   2 H+ [cytosol] + Nitrate [cytosol] + Menaquinol 7 [cytosol] → H2O [cytosol] + Nitrite [cytosol] + 2 H+ [extracellular space] + Menaquinone 7 [cytosol]

Genes: WP_061555628.1, WP_061556989.1, WP_061558611.1